Glutamine biosynthesis in Larkinella insperata LMG22510

Genome GCF_026248825.1 (Bacteroidota); 5 of 6 orthologous groups present.

- GdhA, Glutamate dehydrogenase (COG0334; EC 1.4.1.2;EC 1.4.1.4): OQ371_RS06830 (WP_265993046.1, 424 aa)
  L-glutamate + NAD(+) + H2O = 2-oxoglutarate + NH4(+) + NADH + H(+); L-glutamate + NADP(+) + H2O = 2-oxoglutarate + NH4(+) + NADPH + H(+)
- GltB1, Glutamate synthase domain 1 (COG0067; EC 1.4.1.13): OQ371_RS25735 (WP_265991370.1, 1524 aa)
  2 L-glutamate + NADP(+) = L-glutamine + 2-oxoglutarate + NADPH + H(+)
- GltB2, Glutamate synthase domain 2 (COG0069; EC 1.4.1.13): OQ371_RS25735 (WP_265991370.1, 1524 aa)
  2 L-glutamate + NADP(+) = L-glutamine + 2-oxoglutarate + NADPH + H(+)
- GltB3, Glutamate synthase domain 3 (COG0070; EC 1.4.1.13): OQ371_RS25735 (WP_265991370.1, 1524 aa)
  2 L-glutamate + NADP(+) = L-glutamine + 2-oxoglutarate + NADPH + H(+)
- GltD, NADPH-dependent glutamate synthase small chain (COG0493; EC 1.4.1.13): OQ371_RS25740 (WP_265991371.1, 495 aa)
  2 L-glutamate + NADP(+) = L-glutamine + 2-oxoglutarate + NADPH + H(+)
Not found in this genome: GlnA (COG0174)
